Vesicle trafficking > post-Golgi trafficking > target membrane fusion > membrane fusion complexes > Qbc-type SNARE components
Triticum dicoccoides, MapMan bin assignment (PLAZA 5.0)

Identifier: 22.3.5.1.3
Parent bin: Vesicle trafficking > post-Golgi trafficking > target membrane fusion > membrane fusion complexes
Child terms with annotated genes: Vesicle trafficking > post-Golgi trafficking > target membrane fusion > membrane fusion complexes > Qbc-type SNARE components > SNAP25-group component (8)

Vesicle trafficking > post-Golgi trafficking > target membrane fusion > membrane fusion complexes > Qbc-type SNARE components > SNAP25-group component (8):
- LOC119284903 (SNAP25 homologous protein SNAP33-like)
- LOC119291231 (SNAP25 homologous protein SNAP33-like)
- LOC119359188 (SNAP25 homologous protein SNAP33-like)
- TRIDC2BG027240
- TRIDC3AG055740
- TRIDC3BG062430
- TRIDC4AG065090
- TRIDC7AG005120
